Ribosome - Gimesia aquarii
KEGG pathway gaw03010
Organism: Gimesia aquarii (Prokaryotes > Bacteria > Planctomycetota > Gimesia)
The steps and any description are KEGG's general ones. This genome's genes are matched to them by orthology.
Only part of this genome's gene assignments is listed here.
Class: Genetic Information Processing > Translation

## Genes
* rplA (V144x_05280): large subunit ribosomal protein L1 [K02863]
* rplJ (V144x_05270): large subunit ribosomal protein L10 [K02864]
* rplK (V144x_05290): large subunit ribosomal protein L11 [K02867]
* rplN (V144x_05080): large subunit ribosomal protein L14 [K02874]
* rplO (V144x_05010): large subunit ribosomal protein L15 [K02876]
* rplP (V144x_05110): large subunit ribosomal protein L16 [K02878]
* rplQ (V144x_04960): large subunit ribosomal protein L17 [K02879]
* rplR (V144x_05030): large subunit ribosomal protein L18 [K02881]
* rplB (V144x_05150): large subunit ribosomal protein L2 [K02886]
* rplT (V144x_44640): large subunit ribosomal protein L20 [K02887]
* rplU (V144x_52880): large subunit ribosomal protein L21 [K02888]
* rplV (V144x_05130): large subunit ribosomal protein L22 [K02890]
* rplW (V144x_05160): large subunit ribosomal protein L23 [K02892]
* rplX_1 (V144x_05070): large subunit ribosomal protein L24 [K02895]
* rplY (V144x_44390): large subunit ribosomal protein L25 [K02897]
* rpmA (V144x_29670): large subunit ribosomal protein L27 [K02899]
* rpmB (V144x_46030): large subunit ribosomal protein L28 [K02902]
* rpmC (V144x_05100): large subunit ribosomal protein L29 [K02904]
* rplC (V144x_05180): large subunit ribosomal protein L3 [K02906]
* rpmE2 (V144x_24750): large subunit ribosomal protein L31 [K02909]
* rpmF (V144x_45520): large subunit ribosomal protein L32 [K02911]
* rpmG2 (V144x_05330): large subunit ribosomal protein L33 [K02913]
* rpmI (V144x_44650): large subunit ribosomal protein L35 [K02916]
* rplE (V144x_05060): large subunit ribosomal protein L5 [K02931]
* rplL_1 (V144x_05260): large subunit ribosomal protein L7/L12 [K02935]
* rplI (V144x_44350): large subunit ribosomal protein L9 [K02939]
* rpsA_1 (V144x_09620): small subunit ribosomal protein S1 [K02945]
* rpsA_2 (V144x_34660): small subunit ribosomal protein S1 [K02945]
* rpsK (V144x_04980): small subunit ribosomal protein S11 [K02948]
* rpsL (V144x_05230): small subunit ribosomal protein S12 [K02950]
* rpsM (V144x_04990): small subunit ribosomal protein S13 [K02952]
* rpsN2 (V144x_57940): small subunit ribosomal protein S14 [K02954]
* rpsO (V144x_26860): small subunit ribosomal protein S15 [K02956]
* rpsP (V144x_28210): small subunit ribosomal protein S16 [K02959]
* rpsQ (V144x_05090): small subunit ribosomal protein S17 [K02961]
* rpsR (V144x_57930): small subunit ribosomal protein S18 [K02963]
* rpsS (V144x_05140): small subunit ribosomal protein S19 [K02965]
* rpsB (V144x_24640): small subunit ribosomal protein S2 [K02967]
* rpsC (V144x_05120): small subunit ribosomal protein S3 [K02982]
* rpsD (V144x_14480): small subunit ribosomal protein S4 [K02986]
* rpsE (V144x_05020): small subunit ribosomal protein S5 [K02988]
* rpsF (V144x_44370): small subunit ribosomal protein S6 [K02990]
* rpsG (V144x_05220): small subunit ribosomal protein S7 [K02992]
* rpsH (V144x_05050): small subunit ribosomal protein S8 [K02994]
* rpsI (V144x_49410): small subunit ribosomal protein S9 [K02996]
